Organism: Pontibrevibacter nitratireducens ALG8, genome GCF_011290545.1 (Alphaproteobacteria); 32 of 33 orthologous groups of one pathway present.

- RplA, Ribosomal protein L1 (COG0081): G8E03_RS04650 (WP_166189186.1, 232 aa)
- RplB, Ribosomal protein L2 (COG0090): G8E03_RS04725 (WP_166189216.1, 277 aa)
- RplC, Ribosomal protein L3 (COG0087): G8E03_RS04710 (WP_166189209.1, 281 aa)
- RplD, Ribosomal protein L4 (COG0088): G8E03_RS04715 (WP_166189212.1, 206 aa)
- RplE, Ribosomal protein L5 (COG0094): G8E03_RS04770 (WP_166189234.1, 186 aa)
- RplF, Ribosomal protein L6P/L9E (COG0097): G8E03_RS04785 (WP_166189239.1, 177 aa)
- RplI, Ribosomal protein L9 (COG0359): G8E03_RS11605 (WP_166191992.1, 212 aa)
- RplJ, Ribosomal protein L10 (COG0244): G8E03_RS04655 (WP_166189189.1, 171 aa)
- RplK, Ribosomal protein L11 (COG0080): G8E03_RS04645 (WP_166189184.1, 141 aa)
- RplL, Ribosomal protein L7/L12 (COG0222): G8E03_RS04660 (WP_166189191.1, 124 aa)
- RplM, Ribosomal protein L13 (COG0102): G8E03_RS09720 (WP_166191105.1, 154 aa)
- RplN, Ribosomal protein L14 (COG0093): G8E03_RS04760 (WP_166189230.1, 122 aa)
- RplO, Ribosomal protein L15 (COG0200): G8E03_RS04805 (WP_166189248.1, 161 aa)
- RplP, Ribosomal protein L16/L10AE (COG0197): G8E03_RS04745 (WP_166189223.1, 137 aa)
- RplQ, Ribosomal protein L17 (COG0203): G8E03_RS04835 (WP_166189263.1, 139 aa)
- RplR, Ribosomal protein L18 (COG0256): G8E03_RS04790 (WP_166189242.1, 119 aa)
- RplS, Ribosomal protein L19 (COG0335): G8E03_RS05380 (WP_166189489.1, 124 aa)
- RplT, Ribosomal protein L20 (COG0292): G8E03_RS13955 (WP_166193170.1, 123 aa)
- RplV, Ribosomal protein L22 (COG0091): G8E03_RS04735 (WP_166189218.1, 129 aa)
- RplW, Ribosomal protein L23 (COG0089): G8E03_RS04720 (WP_166189214.1, 98 aa)
- RplX, Ribosomal protein L24 (COG0198): G8E03_RS04765 (WP_166189232.1, 104 aa)
- RplY, Ribosomal protein L25 (general stress protein Ctc) (COG1825): G8E03_RS01960 (WP_166188031.1, 214 aa)
- RpmA, Ribosomal protein L27 (COG0211): G8E03_RS12100 (WP_166192250.1, 89 aa)
- RpmB, Ribosomal protein L28 (COG0227): G8E03_RS04950 (WP_166189313.1, 95 aa)
- RpmC, Ribosomal protein L29 (COG0255): G8E03_RS04750 (WP_166189225.1, 68 aa)
- RpmD, Ribosomal protein L30/L7E (COG1841): G8E03_RS04800 (WP_166189246.1, 61 aa)
- RpmE, Ribosomal protein L31 (COG0254): G8E03_RS05370 (WP_166189484.1, 73 aa)
- RpmF, Ribosomal protein L32 (COG0333): G8E03_RS07795 (WP_166190393.1, 68 aa)
- RpmG, Ribosomal protein L33 (COG0267): G8E03_RS08580 (WP_097927910.1, 55 aa)
- RpmH, Ribosomal protein L34 (COG0230): G8E03_RS14705 (WP_037094141.1, 44 aa)
- RpmI, Ribosomal protein L35 (COG0291): G8E03_RS13960 (WP_166193173.1, 66 aa)
- RpmJ, Ribosomal protein L36 (COG0257): G8E03_RS06320 (WP_024810264.1, 41 aa)
Not found in this genome: RplU (COG0261)

Pathway or system: Ribosome 50S subunit.
